MapMan bin: Cell cycle organisation > DNA replication > preinitiation > origin recognition complex > component ORC6
Species: Panicum hallii
Database: MapMan bin assignment (PLAZA 5.0)
Identifier: 13.2.1.1.6
Parent bin: Cell cycle organisation > DNA replication > preinitiation > origin recognition complex

Genes assigned to this bin (1):
- Pahal.2G456200
